5-phospho-alpha-D-ribose 1-diphosphate biosynthesis in Desulfacinum infernum DSM 9756

Class: Metabolic intermediate biosynthesis. Proteins placed by automatic annotation (unreviewed entries).

Sub-pathway: 5-phospho-alpha-D-ribose 1-diphosphate from D-ribose 5-phosphate (route I)
Step 1 of 1: ribose-phosphate diphosphokinase (EC 2.7.6.1). Genes: prs (SAMN02745206_01822, A0A1M5B1Z2)
  D-ribose 5-phosphate + ATP = 5-phospho-alpha-D-ribose 1-diphosphate + AMP + H(+) [RHEA:15609]
